Haecon_GEMv0.1 (haecon-GEM): Glycosylphosphatidylinositol (GPI)-anchor biosynthesis
Organism: Haemonchus contortus
25 reactions and 17 genes.

reaction | equation | compartment | EC | gene rule | PMID
MAR08379 | PI pool + UDP-N-acetylglucosamine -> H+ + N-acetyl-D-glucosaminylphosphatidylinositol + UDP | cytosol | 2.4.1.198 | (V3C99_005808 and V3C99_008671 and V3C99_010897) or V3C99_013164 | -
MAR08380 | H2O + N-acetyl-D-glucosaminylphosphatidylinositol -> 6-(alpha-D-glucosaminyl)-1-phosphatidyl-1D-myo-inositol + acetate | cytosol | 3.5.1.89 | V3C99_005291 | -
MAR08381 | 6-(alpha-D-glucosaminyl)-1-phosphatidyl-1D-myo-inositol + palmitoyl-CoA -> CoA + glucosaminyl-acylphosphatidylinositol | cytosol | 2.3.-.- | V3C99_013072 | -
MAR07185 | PI pool + UDP-N-acetylglucosamine -> H+ + N-acetyl-D-glucosaminylphosphatidylinositol + UDP | endoplasmic reticulum | 2.4.1.198 | (V3C99_005808 and V3C99_008671 and V3C99_010897) or V3C99_013164 | -
MAR07186 | H2O + N-acetyl-D-glucosaminylphosphatidylinositol -> 6-(alpha-D-glucosaminyl)-1-phosphatidyl-1D-myo-inositol + acetate | endoplasmic reticulum | 3.5.1.89 | V3C99_005291 | -
MAR07187 | 6-(alpha-D-glucosaminyl)-1-phosphatidyl-1D-myo-inositol + palmitoyl-CoA -> CoA + glucosaminyl-acylphosphatidylinositol | endoplasmic reticulum | 2.3.-.- | V3C99_013072 | -
MAR08383 | dolichyl-phosphate-D-mannose + glucosaminyl-acylphosphatidylinositol -> dolichyl-phosphate + H+ + mgacpail heparan sulfate | endoplasmic reticulum | 2.4.1.- | V3C99_011275 | -
MAR08384 | dolichyl-phosphate-D-mannose + mgacpail heparan sulfate -> dolichyl-phosphate + H+ + m2gacpail heparan sulfate | endoplasmic reticulum | 2.4.1.- | V3C99_006206 | -
MAR08392 | m2gacpail heparan sulfate + PE-LD pool -> 1,2-diacylglycerol-LD-PE pool + memgacpail heparan sulfate | endoplasmic reticulum | 2.7.-.- | V3C99_006125 | -
MAR08391 | mgacpail heparan sulfate + PE-LD pool -> 1,2-diacylglycerol-LD-PE pool + emgacpail heparan sulfate | endoplasmic reticulum | 2.7.-.- | V3C99_006125 | -
MAR08387 | dolichyl-phosphate-D-mannose + emgacpail heparan sulfate -> dolichyl-phosphate + H+ + memgacpail heparan sulfate | endoplasmic reticulum | 2.4.1.- | V3C99_006206 | -
MAR08393 | m3gacpail heparan sulfate + PE-LD pool -> 1,2-diacylglycerol-LD-PE pool + em3gacpail heparan sulfate | endoplasmic reticulum | - | V3C99_006044 or V3C99_011022 | -
MAR08395 | em3gacpail heparan sulfate + PE-LD pool -> 1,2-diacylglycerol-LD-PE pool + emem2gacpail heparan sulfate | endoplasmic reticulum | - | V3C99_011022 | -
MAR08399 | emem2gacpail heparan sulfate + PE-LD pool -> 1,2-diacylglycerol-LD-PE pool + gpi heparan sulfate | endoplasmic reticulum | 2.7.-.- | V3C99_006125 | -
MAR08404 | glycophosphatidylinositol-(GPI)-anchored-protein-precursor + gpi heparan sulfate -> gpi_prot heparan sulfate + gpi_sig | endoplasmic reticulum | - | V3C99_001329 and V3C99_002506 and V3C99_006324 and V3C99_006331 and V3C99_009664 | -
MAR08405 | gpi_prot heparan sulfate + H2O -> dgpi_prot heparan sulfate + H+ + palmitate | endoplasmic reticulum | 3.1.-.- | V3C99_013957 | -
MAR08397 | em3gacpail heparan sulfate + PE-LD pool -> 1,2-diacylglycerol-LD-PE pool + em2emgacpail heparan sulfate | endoplasmic reticulum | 2.7.-.- | V3C99_006125 | -
MAR08398 | em2emgacpail heparan sulfate + PE-LD pool -> 1,2-diacylglycerol-LD-PE pool + gpi heparan sulfate | endoplasmic reticulum | - | V3C99_011022 | -
MAR08402 | em2emgacpail heparan sulfate + glycophosphatidylinositol-(GPI)-anchored-protein-precursor -> em2emgacpail_prot heparan sulfate + gpi_sig | endoplasmic reticulum | - | V3C99_001329 and V3C99_002506 and V3C99_006324 and V3C99_006331 and V3C99_009664 | -
MAR08403 | em2emgacpail_prot heparan sulfate + H2O -> dem2emgacpail_prot heparan sulfate + H+ + palmitate | endoplasmic reticulum | 3.1.-.- | V3C99_013957 | -
MAR08394 | m3gacpail heparan sulfate + PE-LD pool -> 1,2-diacylglycerol-LD-PE pool + m2emgacpail heparan sulfate | endoplasmic reticulum | 2.7.-.- | V3C99_006125 | -
MAR08396 | m2emgacpail heparan sulfate + PE-LD pool -> 1,2-diacylglycerol-LD-PE pool + em2emgacpail heparan sulfate | endoplasmic reticulum | - | V3C99_006044 or V3C99_011022 | -
MAR08401 | m3emgacpail heparan sulfate + PE-LD pool -> 1,2-diacylglycerol-LD-PE pool + mem2emgacpail heparan sulfate | endoplasmic reticulum | - | V3C99_006044 or V3C99_011022 | -
MAR08407 | glycophosphatidylinositol-(GPI)-anchored-protein-precursor + mem2emgacpail heparan sulfate -> gpi_sig + mem2emgacpail_prot heparan sulfate | endoplasmic reticulum | - | V3C99_001329 and V3C99_002506 and V3C99_006324 and V3C99_006331 and V3C99_009664 | -
MAR08406 | glycophosphatidylinositol-(GPI)-anchored-protein-precursor + m3gacpail heparan sulfate -> gpi_sig + m3gacpail_prot heparan sulfate | endoplasmic reticulum | - | V3C99_001329 and V3C99_002506 and V3C99_006324 and V3C99_006331 and V3C99_009664 | -